1-deoxy-D-xylulose 5-phosphate biosynthesis in Leucobacter luti

Class: Metabolic intermediate biosynthesis. Proteins placed by automatic annotation (unreviewed entries).

Sub-pathway: 1-deoxy-D-xylulose 5-phosphate from D-glyceraldehyde 3-phosphate and pyruvate
Step 1 of 1: 1-deoxy-D-xylulose-5-phosphate synthase (EC 2.2.1.7). Genes: dxs (EV139_2987, A0A4Q7TMA6), dxs (EDF62_1635, A0A4V3CY19)
  D-glyceraldehyde 3-phosphate + pyruvate + H(+) = 1-deoxy-D-xylulose 5-phosphate + CO2 [RHEA:12605]
